MapMan bin: Lipid metabolism > sphingolipid biosynthesis > serine C-palmitoyltransferase regulator (ORM)
Species: Saccharum spontaneum
Database: MapMan bin assignment (PLAZA 5.0)
Identifier: 5.4.2
Parent bin: Lipid metabolism > sphingolipid biosynthesis

Genes assigned to this bin (9):
- Sspon.02G0019350-1A
- Sspon.02G0019350-2B
- Sspon.02G0019350-3C
- Sspon.02G0019350-4D
- Sspon.04G0023670-1B
- Sspon.04G0023670-2C
- Sspon.04G0023670-3D
- Sspon.05G0005150-1A
- Sspon.05G0005150-2B
